L-methionine biosynthesis via de novo pathway in Luteibacter yeojuensis

Class: Amino-acid biosynthesis. Proteins placed by automatic annotation (unreviewed entries).

Sub-pathway: L-homoserine from L-aspartate
Step 2 of 3: aspartate-semialdehyde dehydrogenase (EC 1.2.1.11). Genes: asd (VI08_01040, A0A0F3L183), asd (HBF32_01620, A0A7X5TNZ0)
  L-aspartate 4-semialdehyde + phosphate + NADP(+) = 4-phospho-L-aspartate + NADPH + H(+) [RHEA:24284]
Step 3 of 3: homoserine dehydrogenase (EC 1.1.1.3). Genes: VI08_16530 (A0A0F3KC52), VI08_03610 (A0A0F3KZQ3), HBF32_15965 (A0A7X5QWY6), HBF32_17800 (A0A7X5QXQ5)
  L-homoserine + NAD(+) = L-aspartate 4-semialdehyde + NADH + H(+) [RHEA:15757]
  L-homoserine + NADP(+) = L-aspartate 4-semialdehyde + NADPH + H(+) [RHEA:15761]

Sub-pathway: L-methionine from L-homocysteine (MetE route)
Step 1 of 1: 5-methyltetrahydropteroyltriglutamate--homocysteine S-methyltransferase (EC 2.1.1.14). Genes: metE (VI08_00090, A0A0F3L219)
  5-methyltetrahydropteroyltri-L-glutamate + L-homocysteine = tetrahydropteroyltri-L-glutamate + L-methionine [RHEA:21196]

Sub-pathway: L-methionine from L-homocysteine (MetH route)
Step 1 of 1: methionine synthase (EC 2.1.1.13). Genes: VI08_15145 (A0A0F3KJL4), metH (HBF32_08330, A0A7X5QUB9)
  (6S)-5-methyl-5,6,7,8-tetrahydrofolate + L-homocysteine = (6S)-5,6,7,8-tetrahydrofolate + L-methionine [RHEA:11172]

Not placed at a step:
Other members. Genes: VI08_15795 (A0A0F3KEU4), HBF32_16215 (A0A7X5QXB7)
